L-serine biosynthesis in Streptomyces chartreusis NRRL 3882

Class: Amino-acid biosynthesis. Proteins placed by automatic annotation (unreviewed entries).

Sub-pathway: L-serine from 3-phospho-D-glycerate
Step 1 of 3: phosphoglycerate dehydrogenase (EC 1.1.1.95); 2-oxoglutarate reductase (EC 1.1.1.399). Genes: serA_3 (SCNRRL3882_2320, A0A2N9B687)
  (2R)-3-phosphoglycerate + NAD(+) = 3-phosphooxypyruvate + NADH + H(+) [RHEA:12641]
  (R)-2-hydroxyglutarate + NAD(+) = 2-oxoglutarate + NADH + H(+) [RHEA:49612]
Step 2 of 3: phosphoserine transaminase (EC 2.6.1.52). Genes: serC (SCNRRL3882_4472, A0A2N9BCD1)
  O-phospho-L-serine + 2-oxoglutarate = 3-phosphooxypyruvate + L-glutamate [RHEA:14329]
  4-(phosphooxy)-L-threonine + 2-oxoglutarate = (R)-3-hydroxy-2-oxo-4-phosphooxybutanoate + L-glutamate [RHEA:16573]
Step 3 of 3: phosphoserine phosphatase (EC 3.1.3.3). Genes: serB_2 (SCNRRL3882_6264, A0A2N9BHH1)
  O-phospho-D-serine + H2O = D-serine + phosphate [RHEA:24873]
  O-phospho-L-serine + H2O = L-serine + phosphate [RHEA:21208]
